16S rRNA modification in Candidatus Nitrososphaera gargensis Ga9.2

Genome GCF_000303155.1 (Nitrososphaerota); 6 of 16 orthologous groups present.

- RsmA, 16S rRNA A1518 and A1519 N6-dimethyltransferase RsmA/KsgA/DIM1 (COG0030; EC 2.1.1.182): NGAR_RS11830 (WP_015019976.1, 241 aa)
  adenosine(1518)/adenosine(1519) in 16S rRNA + 4 S-adenosyl-L-methionine = N(6)-dimethyladenosine(1518)/N(6)-dimethyladenosine(1519) in 16S rRNA + 4 S-adenosyl-L-homocysteine + 4 H(+)
- RsmB, 16S rRNA C967 or C1407 C5-methylase, RsmB/RsmF family (COG0144; EC 2.1.1.176): NGAR_RS06425 (WP_015018864.1, 318 aa)
  cytidine(967) in 16S rRNA + S-adenosyl-L-methionine = 5-methylcytidine(967) in 16S rRNA + S-adenosyl-L-homocysteine + H(+)
- Nop10, rRNA maturation protein Nop10 (COG2260): NGAR_RS08380 (WP_015019264.1, 53 aa)
- Tsr3, rRNA processing protein Tsr3, pseudoU aminocarboxypropyltransferase (COG2042; EC 2.5.1.-): NGAR_RS06455 (WP_015018871.1, 168 aa)
- GAR1, rRNA processing protein Gar1 (COG3277): NGAR_RS07085 (WP_015018999.1, 100 aa)
- RlmE, 16S rRNA U1369 methylase RlmE/FtsJ (COG0293): NGAR_RS16105 (WP_015020884.1, 198 aa)
Not found in this genome: RsmC (COG2813), RsmD (COG0742), RsmE (COG1385), RsmG (COG0357), RmsH (COG0275), RsmI (COG0313), RimM (COG0806), RsuA (COG1187), IMP4 (COG2136), YbeY (COG0319)
